A KEGG organism pathway
Organism: Pollicipes pollicipes (gooseneck barnacle) (Eukaryotes > Animals > other Arthropods > Crustaceans)
Derived from the reference map by orthology, which does not show that the pathway is active here.

Genes
PolE1 (119093793): DNA polymerase epsilon catalytic subunit A-like [K02324; EC 2.7.7.7]
PolE2 (119112672): DNA polymerase epsilon subunit 2-like [K02325; EC 2.7.7.7]
Chrac-14 (119102771): LOW QUALITY PROTEIN: DNA polymerase epsilon subunit 3-like [K02326; EC 2.7.7.7]
PolD1 (119091662): DNA polymerase delta catalytic subunit-like [K02327; EC 2.7.7.7]
PolD2 (119113857): DNA polymerase delta subunit 2-like [K02328]
119104500: DNA polymerase beta-like [K02330; EC 2.7.7.7, 4.2.99.-]
PolG1 (119095433): LOW QUALITY PROTEIN: DNA polymerase subunit gamma-1-like [K02332; EC 2.7.7.7]
PolD3 (119096739): DNA polymerase delta subunit 3-like [K03504]
119112321: adenine DNA glycosylase-like [K03575; EC 3.2.2.31]
119112990: adenine DNA glycosylase-like [K03575; EC 3.2.2.31]
119111270: uracil-DNA glycosylase-like [K03648; EC 3.2.2.27]
119112234: uracil-DNA glycosylase-like [K03648; EC 3.2.2.27]
Ogg1 (119110695): N-glycosylase/DNA lyase-like [K03660; EC 3.2.2.-, 4.2.99.18]
Fen1 (119093124): flap endonuclease 1-like isoform X1 [K04799; EC 3.1.-.-]
119090952: proliferating cell nuclear antigen-like [K04802]
119095517: proliferating cell nuclear antigen-like [K04802]
119095536: proliferating cell nuclear antigen-like [K04802]
119096793: uncharacterized protein LOC119096793 [K07759; EC 3.2.1.143]
119097368: poly(ADP-ribose) glycohydrolase-like [K07759; EC 3.2.1.143]
119097374: poly(ADP-ribose) glycohydrolase-like [K07759; EC 3.2.1.143]
119098215: bifunctional polynucleotide phosphatase/kinase-like [K08073; EC 3.1.3.32, 2.7.1.78]
119102136: bifunctional polynucleotide phosphatase/kinase-like [K08073; EC 3.1.3.32, 2.7.1.78]
119107795: endonuclease 8-like 1 isoform X1 [K10567; EC 3.2.2.-, 4.2.99.18]
119108432: endonuclease 8-like 1 [K10567; EC 3.2.2.-, 4.2.99.18]
119108434: endonuclease 8-like 1 [K10567; EC 3.2.2.-, 4.2.99.18]
119100764: replication factor C subunit 1-like [K10754]
RfC4 (119112046): replication factor C subunit 2-like [K10755]
119114216: replication factor C subunit 4-like isoform X1 [K10755]
119114219: replication factor C subunit 4-like [K10755]
RfC3 (119110392): LOW QUALITY PROTEIN: replication factor C subunit 5-like [K10756]
RfC38 (119113025): replication factor C subunit 3-like [K10756]
119100883: exodeoxyribonuclease-like isoform X1 [K10771; EC 3.1.11.2]
119095977: endonuclease III-like protein 1 isoform X1 [K10773; EC 3.2.2.-, 4.2.99.18]
119105757: poly [ADP-ribose] polymerase 2-like [K10798, K28005; EC 2.4.2.-, 2.4.2.30]
119105858: poly [ADP-ribose] polymerase 2-like [K10798, K28005; EC 2.4.2.-, 2.4.2.30]
119095600: single-strand selective monofunctional uracil DNA glycosylase-like isoform X1 [K10800; EC 3.2.2.-]
119096101: single-strand selective monofunctional uracil DNA glycosylase-like [K10800; EC 3.2.2.-]
119089460: uncharacterized protein LOC119089460 [K10801; EC 3.2.2.-]
119089695: uncharacterized protein LOC119089695 [K10801; EC 3.2.2.-]
119111958: methyl-CpG-binding domain protein 4-like [K10801; EC 3.2.2.-]
119092080: high mobility group protein DSP1-like [K10802]
119107488: high mobility group protein DSP1-like [K10802]
XRCC1 (119094270): DNA repair protein XRCC1-like [K10803]
gkt (119108549): tyrosyl-DNA phosphodiesterase 1-like [K10862; EC 3.1.4.-]
119109589: ADP-ribose glycohydrolase ARH3-like [K11687; EC 3.2.1.143]
119101900: uncharacterized protein LOC119101900 [K20813; EC 3.2.2.29]
Parp1 (119094182): poly [ADP-ribose] polymerase 1-like [K24070; EC 2.4.2.30]

The pathway described above: Base excision repair - Pollicipes pollicipes (gooseneck barnacle)
KEGG pathway ppoi03410
Class: Genetic Information Processing > Replication and repair
